Flagellar assembly - Sporosarcina ureilytica
KEGG pathway surl02040
Organism: Sporosarcina ureilytica (Prokaryotes > Bacteria > Bacilli > Sporosarcina)
Derived from the reference map by orthology, which does not show that the pathway is active here.
Class: Cellular Processes > Cell motility

Genes:
- BI350_12515: flagellar hook-basal body complex protein FliE [K02408]
- BI350_12510: flagellar M-ring protein FliF [K02409]
- BI350_12505: flagellar motor switch protein FliG [K02410]
- BI350_12500: flagellar assembly protein FliH [K02411]
- BI350_12495: flagellar protein export ATPase FliI [K02412; EC 7.4.2.8]
- BI350_12490: flagellar export protein FliJ [K02413]
- BI350_12480: hypothetical protein [K02414]
- BI350_12450: flagellar basal body-associated protein FliL [K02415]
- BI350_12445: flagellar motor switch protein FliM [K02416]
- BI350_12440: flagellar motor switch phosphatase FliY [K02417]
- BI350_12430: hypothetical protein [K02418]
- BI350_12425: flagellar biosynthetic protein FliP [K02419]
- BI350_12420: EscS/YscS/HrcS family type III secretion system export apparatus protein [K02420]
- BI350_12415: flagellar biosynthetic protein FliR [K02421]
- BI350_12405: flagellar biosynthesis protein FlhA [K02400]
- BI350_12410: flagellar biosynthesis protein FlhB [K02401]
- BI350_12525: flagellar basal body rod protein FlgB [K02387]
- BI350_12520: flagellar basal body rod protein FlgC [K02388]
- BI350_12475: flagellar biosynthesis protein FlgD [K02389]
- flgG (BI350_12465): flagellar basal body rod protein FlgG [K02390]
- BI350_15530: flagellar biosynthesis protein FlgC [K02391]
- BI350_15525: flagellar hook-basal body protein [K02392]
- BI350_13885: flagellar hook-associated protein FlgK [K02396]
- BI350_13880: flagellar hook-associated protein FlgL [K02397]
- BI350_13865: flagellin [K02406]
- BI350_13740: hypothetical protein [K02407]
- BI350_13735: flagellar export chaperone FliS [K02422]
- BI350_03980: flagellar motor protein MotA [K02556]
- BI350_03985: flagellar motor protein MotB [K02557]
- BI350_13895: flagellar biosynthesis anti-sigma factor FlgM [K02398]
- BI350_10250: RNA polymerase sigma factor RpoD [K03086]
- BI350_12365: RNA polymerase subunit sigma [K02405]
